Vibrio cholerae infection - Marinobacter alkaliphilus
KEGG pathway mall05110
Organism: Marinobacter alkaliphilus (Prokaryotes > Bacteria > other Gammaproteobacteria > Marinobacter)
Projected from a reference pathway through KEGG orthologs, so not all of it need apply to this organism.
Class: Human Diseases > Infectious disease: bacterial

Genes:
PBN92_16355: hypothetical protein [K10954]
